Galactosylcyclitol biosynthesis

Organism: Triticum spelta subsp. spelta
Source: Plant Reactome R-TSP-1119341; GO: carbohydrate derivative biosynthetic process (GO:1901137)

Inferred computationally, by protein orthology, from the curated rice pathway; names of forms and residue numbers follow that pathway's proteins.

Parent pathway: Secondary metabolism

Steps (the source gives no order):

Step 1. D-ononitol+galactinol->D-galactosylononitol+myo-inositol
Equation: D-ononitol + galactinol → D-galactosylononitol + myo-inositol
Location: cytosol
Where:
  galactinol = alpha-D-galactosyl-(1->3)-1D-myo-inositol

Step 2. D-pinitol+galactinol->galactopinitol A+myo-inositol
Equation: D-pinitol + galactinol → galactopinitol A + myo-inositol
Location: cytosol
Catalyst: galactosyltransferase family, hexosyltransferase activity (EC 2.4.1)
Where:
  galactosyltransferase family = any of Homologues of galactosyltransferase family protein (LOC_OS06G07905.1), Homologues of galactosyltransferase (LOC_OS02G35870.1), Homologues of galactosyltransferase family protein (LOC_OS12G41956.1), Homologues of galactosyltransferase (LOC_OS09G27950.1), Homologues of galactosyltransferase family protein (LOC_OS08G03670.1)
  Homologues of galactosyltransferase family protein (LOC_OS06G07905.1) = any of TraesTSP7B01G041200, TraesTSP7D01G158900, TraesTSP7A01G148300
  Homologues of galactosyltransferase (LOC_OS02G35870.1) = any of TraesTSP6A01G177700, TraesTSP6B01G254500, TraesTSP6D01G199300
  Homologues of galactosyltransferase family protein (LOC_OS12G41956.1) = any of TraesTSP5D01G052400, TraesTSP5A01G042800, TraesTSP5B01G044700
  Homologues of galactosyltransferase (LOC_OS09G27950.1) = any of TraesTSP5D01G261800, TraesTSP5B01G253400, TraesTSP5A01G246300
  Homologues of galactosyltransferase family protein (LOC_OS08G03670.1) = any of TraesTSP7B01G224300, TraesTSP7D01G338700, TraesTSP7A01G334600

Participating genes (15): TraesTSP5A01G042800, TraesTSP5A01G246300, TraesTSP5B01G044700, TraesTSP5B01G253400, TraesTSP5D01G052400, TraesTSP5D01G261800, TraesTSP6A01G177700, TraesTSP6B01G254500, TraesTSP6D01G199300, TraesTSP7A01G148300, TraesTSP7A01G334600, TraesTSP7B01G041200, TraesTSP7B01G224300, TraesTSP7D01G158900, TraesTSP7D01G338700